Organism: Saccharum spontaneum
Source: MapMan bin assignment (PLAZA 5.0)

E2 ubiquitin-conjugating protein (4):
Sspon.03G0019410-1A, Sspon.07G0021800-1B, Sspon.03G0035570-2C, Sspon.03G0019410-2D

E3 ubiquitin ligase (4):
Sspon.01G0024330-2B, Sspon.01G0024330-3C, Sspon.02G0001220-3D, Sspon.01G0024330-1A

MapMan bin: Nutrient uptake > phosphorus assimilation > phosphate homeostasis
Identifier: 25.3.3
Parent bin: Nutrient uptake > phosphorus assimilation
Child terms with annotated genes: Nutrient uptake > phosphorus assimilation > phosphate homeostasis > E2 ubiquitin-conjugating protein (PHO2) (4); Nutrient uptake > phosphorus assimilation > phosphate homeostasis > E3 ubiquitin ligase (NLA) (4)
